# Cell cycle organisation > cell cycle control > regulation > key regulator (RBR)

Organism: Digitaria exilis
Source: MapMan bin assignment (PLAZA 5.0)

Genes assigned to this bin (4):
Dexi6A01G0019770 Dexi6B01G0018790 Dexi8A01G0011330 Dexi8B01G0010340

Identifier: 13.1.2.2
Parent bin: Cell cycle organisation > cell cycle control > regulation
